Pathway: succinyl-CoA:3-oxoacid transferase deficiency pathway
Species: Ictidomys tridecemlineatus
Database: Rat Genome Database Pathway Ontology annotations
Description: An acidosis caused by alteration in the ketone bodies metabolic pathway due to defects in the 3-oxoacid CoA transferase 1 enzyme.
Identifier: PW:0002549
Synonyms: ketoacidosis due to SCOT deficiency pathway; SCOT deficiency pathway; succinyl-CoA:acetoacetate transferase deficiency pathway
Parent terms: is a acidosis pathway
Evidence codes: ISO sequence orthology

Genes annotated directly: ISO from SMPDB (5):
Hmgcs2, Hmgcl, Bdh1, Oxct1, Acat1
